AGORA2 Micromonospora aurantiaca ATCC 27029: Tryptophan metabolism
Organism: Micromonospora aurantiaca ATCC 27029
19 reactions and 32 genes.
Reactions are grouped by the subsystem they have in other AGORA2 strains.

reaction | equation | compartment | EC | gene rule | PMID
5HLTDL: 5-Hydroxy-L-Tryptophan Decarboxy-Lyase | 5-hydroxy-L-tryptophan + H+ => CO2 + Serotonin | cytoplasm | 4.1.1.28 | g.2745.peg.6259 | -
5HXKYNDCL: 5-Hydroxykynurenamine Decarboxy-Lyase | 5-hydroxykynurenine + H+ => 5-Hydroxykynurenamine + CO2 | cytoplasm | 4.1.1.28 | g.2745.peg.6259 | -
ACACT1r: Acetyl Coenzyme A C-Acetyltransferase | 2 Acetyl-CoA <=> Acetoacetyl-CoA + CoA | cytoplasm | 2.3.1.9 | g.2745.peg.6211 or g.2745.peg.168 or g.2745.peg.1314 or g.2745.peg.4647 or g.2745.peg.5978 or g.2745.peg.1854 or g.2745.peg.3170 or g.2745.peg.3170 or g.2745.peg.5978 or g.2745.peg.1854 or g.2745.peg.43 or g.2745.peg.4647 or g.2745.peg.6211 | -
ANS: anthranilate synthase | chorismate + L-glutamine => anthranilate + L-glutamate + H+ + Pyruvate | cytoplasm | 4.1.3.27 | 644283.3.3632_2.peg or 644283.3.3947_1.peg or 644283.3.5451_1.peg | -
ANPRT: anthranilate phosphoribosyltransferase | anthranilate + 5-Phospho-alpha-D-ribose 1-diphosphate => Diphosphate + N-(5-Phospho-D-ribosyl)anthranilate | cytoplasm | 2.4.2.18 | 644283.3.4319_5.peg | -
PRAI: phosphoribosylanthranilate isomerase | N-(5-Phospho-D-ribosyl)anthranilate <=> 1-(2-Carboxyphenylamino)-1-deoxy-D-ribulose 5-phosphate | cytoplasm | 5.3.1.24 | 644283.3.4945_7.peg | -
IGPS: indole-3-glycerol-phosphate synthase | 1-(2-Carboxyphenylamino)-1-deoxy-D-ribulose 5-phosphate + H+ => C-(3-Indolyl)-glycerol 3-phosphate + CO2 + H2O | cytoplasm | 4.1.1.48 | 644283.3.5448_9.peg | -
TRPS1: tryptophan synthase (indoleglycerol phosphate) | C-(3-Indolyl)-glycerol 3-phosphate + L-serine => Glyceraldehyde 3-phosphate + H2O + L-tryptophan | cytoplasm | 4.2.1.20 | 644283.3.5446_10.peg or 644283.3.5447_11.peg | -
LTDCL: L-Tryptophan Decarboxy-Lyase | H+ + L-tryptophan => CO2 + Tryptamine | cytoplasm | 4.1.1.28 | g.2745.peg.2805 or g.2745.peg.6259 | -
TRPO2: L-Tryptophan:Oxygen 2, 3-Oxidoreductase (Decyclizing) | O2 + L-tryptophan => N-formyl-L-kynurenine | cytoplasm | 1.13.11.11, 1.13.11.52 | g.2745.peg.4161 or g.2745.peg.4161 | -
FKYNH: N-Formyl-L-Kynurenine Amidohydrolase | N-formyl-L-kynurenine + H2O => L-kynurenine + Formate + H+ | cytoplasm | 3.5.1.9 | g.2745.peg.3932 or g.2745.peg.6276 | -
KYN3OX: Kynurenine 3-Monooxygenase | L-kynurenine + H+ + NADPH + O2 => H2O + 3-hydroxy-L-kynurenine + NADP+ | cytoplasm | 1.14.13.9 | g.2745.peg.4348 | -
HKYNH: 3-Hydroxy-L-Kynurenine Hydrolase | H2O + 3-hydroxy-L-kynurenine => 3-hydroxyanthranilate + L-alanine | cytoplasm | 3.7.1.3 | g.2745.peg.4060 | -
3HAO: 3-Hydroxyanthranilate 3, 4-Dioxygenase | 3-hydroxyanthranilate + O2 => cis,cis-2-amino-3-(3-oxoprop-1-enyl)but-2-enedioate + H+ | cytoplasm | 1.13.11.6 | g.2745.peg.4693 or g.2745.peg.4693 | -
QUILSYN: Quinolinate Synthase (Eukaryotic) | cis,cis-2-amino-3-(3-oxoprop-1-enyl)but-2-enedioate => H2O + H+ + quinolinate(2-) | cytoplasm | - | g.2745.peg.4693 | -
TRPTA: tryptophan transaminase | 2-Oxoglutarate + L-tryptophan <=> L-glutamate + Indolepyruvate | cytoplasm | 2.6.1.27 | 644283.4.peg.3724 or 644283.4.peg.4476 or 644283.4.peg.5869 | -
TRPS3: tryptophan synthase (indoleglycerol phosphate) | C-(3-Indolyl)-glycerol 3-phosphate => Glyceraldehyde 3-phosphate + Indole | cytoplasm | 4.1.2.8, 4.2.1.20 | 644283.3.peg.5446 or 644283.3.peg.5447 | -
TRPS2: tryptophan synthase (indole) | Indole + L-serine => H2O + L-tryptophan | cytoplasm | 4.2.1.122, 4.2.1.20 | 644283.3.peg.5446 or 644283.3.peg.5447 | -
ANS2: anthranilate synthase 2 | chorismate + Ammonium => anthranilate + H2O + H+ + Pyruvate | cytoplasm | 4.1.3.27 | 644283.3.peg.3632 or 644283.3.peg.3947 or 644283.3.peg.5451 | -

Genes: g.2745.peg.4693, g.2745.peg.6259, g.2745.peg.6211, g.2745.peg.168, g.2745.peg.1314, g.2745.peg.4647, g.2745.peg.5978, g.2745.peg.1854, g.2745.peg.3170, g.2745.peg.43, 644283.3.4319_5.peg, 644283.3.3632_2.peg, 644283.3.3947_1.peg, 644283.3.5451_1.peg, 644283.3.peg.3632, 644283.3.peg.3947, 644283.3.peg.5451, g.2745.peg.3932, g.2745.peg.6276, g.2745.peg.4060, 644283.3.5448_9.peg, g.2745.peg.4348, g.2745.peg.2805, 644283.3.4945_7.peg, g.2745.peg.4161, 644283.3.5446_10.peg, 644283.3.5447_11.peg, 644283.3.peg.5446, 644283.3.peg.5447, 644283.4.peg.3724, 644283.4.peg.4476, 644283.4.peg.5869